One subsystem of AGORA2 Enterococcus dispar ATCC 51266, a genome-scale metabolic model of Enterococcus dispar ATCC 51266, version 2.01: 153 reactions and 119 genes.

reaction | equation | compartment | EC | gene rule | PMID
Demand for ATP, Cytosolic | ATP + Water → ADP + proton + hydrogenphosphate | cytosol | - | - | -
DNA replication | → DNA replication | cytosol | - | g.29867.CDS.996 and g.29867.CDS.377 and (g.29867.CDS.700 or g.29867.CDS.499) and (g.29867.CDS.1962 or g.29867.CDS.430) and (g.29867.CDS.364 or g.29867.CDS.424 or g.29867.CDS.1260 or g.29867.CDS.1633) and g.29867.CDS.1865 and g.29867.CDS.1888 and g.29867.CDS.690 and g.29867.CDS.390 and unknown gene and g.29867.CDS.1614 and g.29867.CDS.373 and g.29867.CDS.1328 and g.29867.CDS.2006 and g.29867.CDS.489 and g.29867.CDS.720 and g.29867.CDS.2350 and g.29867.CDS.1117 and g.29867.CDS.1083 and g.29867.CDS.607 and g.29867.CDS.217 and g.29867.CDS.1771 and g.29867.CDS.480 | -
Protein biosynthesis | → Protein biosynthesis | cytosol | - | g.29867.CDS.1925 and g.29867.CDS.2310 and g.29867.CDS.2386 and g.29867.CDS.1554 and g.29867.CDS.1651 and g.29867.CDS.657 and g.29867.CDS.1044 and g.29867.CDS.1851 and g.29867.CDS.1407 and g.29867.CDS.1073 and g.29867.CDS.324 and g.29867.CDS.2077 and g.29867.CDS.1286 and g.29867.CDS.2095 and g.29867.CDS.468 and g.29867.CDS.1285 and g.29867.CDS.1661 and g.29867.CDS.1869 and g.29867.CDS.1964 and g.29867.CDS.1686 and g.29867.CDS.1707 and g.29867.CDS.2090 and g.29867.CDS.1064 and g.29867.CDS.1722 and g.29867.CDS.1148 and g.29867.CDS.1198 and g.29867.CDS.1514 and g.29867.CDS.1710 and g.29867.CDS.1893 and g.29867.CDS.1617 and g.29867.CDS.1409 and g.29867.CDS.1140 and g.29867.CDS.1396 and g.29867.CDS.1175 and g.29867.CDS.1779 and g.29867.CDS.2114 and g.29867.CDS.39 and g.29867.CDS.1364 and g.29867.CDS.2015 and g.29867.CDS.520 and g.29867.CDS.400 and g.29867.CDS.1889 and g.29867.CDS.1126 and g.29867.CDS.1368 and g.29867.CDS.1189 and g.29867.CDS.131 and g.29867.CDS.1176 and g.29867.CDS.1196 and g.29867.CDS.1431 and g.29867.CDS.2248 and (g.29867.CDS.1813 or g.29867.CDS.618) and g.29867.CDS.244 and g.29867.CDS.586 and g.29867.CDS.1413 and g.29867.CDS.1746 and g.29867.CDS.514 and g.29867.CDS.1874 and g.29867.CDS.1222 and unknown gene and g.29867.CDS.903 and g.29867.CDS.1744 and g.29867.CDS.1482 and g.29867.CDS.864 and g.29867.CDS.2589 and g.29867.CDS.1410 and g.29867.CDS.2129 and g.29867.CDS.1867 and (g.29867.CDS.1727 or g.29867.CDS.904 or g.29867.CDS.469) and g.29867.CDS.1353 and g.29867.CDS.1612 and g.29867.CDS.1434 and g.29867.CDS.27 and g.29867.CDS.1122 and g.29867.CDS.988 and g.29867.CDS.1982 and (g.29867.CDS.349 or g.29867.CDS.974) and g.29867.CDS.2236 | -
RNA transcription | → RNA transcription | cytosol | - | g.29867.CDS.137 and g.29867.CDS.1069 and g.29867.CDS.1155 and g.29867.CDS.84 and g.29867.CDS.1132 and g.29867.CDS.1010 and g.29867.CDS.1258 and g.29867.CDS.1908 and g.29867.CDS.630 and g.29867.CDS.1993 and g.29867.CDS.1093 and g.29867.CDS.794 and unknown gene | -
Boundary reactions, cytosol, leaves the system: 2-(Hydroxymethyl)phenol; 5-Methylthio-D-ribose; Hydroquinone; Sodium; L-homocysteine; teichuronic acid (GlcA + GalNac, 45 repeating unit).
Boundary reactions, cytosol, both ways: 4,5-dihydroxy-2,3-pentanedione; Produced biomass; Peptidoglycan polymer (n-1 subunits).
Boundary reactions, extracellular space, both ways: 1,5-Diaminopentane; 2-Demethylmenaquinone 8; L-dopa; 4-Aminobutanoate; 5-Fluorouracil; 7-Aminoclonazepam; Acetate; Acetaldehyde; N-acetyl-D-glucosamine; (R)-Acetoin; D-alanine; L-alanine; L-alanyl-L-aspartate; L-alanyl-L-glutamine; L-alanyl-L-glutamate; L-alanylglycine; L-alanyl-L-histidine; L-alanyl-L-leucine; L-alanyl-L-threonine; 7-Amino Nitrozepam; L-arabinose; Arbutin; L-arginine; Arsenobetaine; Biotin; calcium(2+); Cadmium; cellobiose; L-cysteinylglycine; Chloramphenicol; Choline; Choline sulfate; Chloride; Carbon dioxide; Co2+; L-Carnitine; cytosine; crotonobetaine; Cu2+; Clonazepam; Gemcitabine; 2,2-Difluorodeoxyuridine; 1,4-Dihydroxy-2-naphthoate; Dopamine; 2-deoxy-D-ribose; Ethanol; 5-Fluorocytosine; Fe2+; Fe3+; Ferrichrome; Folate; Formate; D-Fructose; D-Galactose; galactitol; D-Glucosamine; gamma-butyrobetaine; D-glucose; L-glutamine; L-glutamate; Glycine; Glycyl-L-asparagine; Glycyl-L-aspartate; glycine betaine; Glycerol; Glycerol 3-phosphate; Gly-Cys; Glycyl-L-glutamine; Glycyl-L-glutamate; Glycylleucine; Glycyl-L-methionine; Glycylphenylalanine; Glycylproline; Glycyl-L-tyrosine; Guanine; proton; Water; Hg2+; L-histidine; Hypoxanthine; L-isoleucine; potassium; L-lactate; Lactulose; Lactose; L-leucine; Maltose; Maltohexaose; maltotriose; D-Mannose; mannotriose (beta-1,4); D-Methionine; L-methionine; L-methionyl-L-alanine; L-Methionine Sulfoxide; magnesium; Mn2+; D-Mannitol; Menaquinone 8; Sodium; Nicotinate; Nitrosochloramphenicol; Ammonium; Nitrite; Nitrazepam, Benzalin, Neozepam; O2; octadecanoate (n-C18:0); Ornithine; Lead; L-phenylalanine; Protoheme; hydrogenphosphate; (R)-Pantothenate; Diphosphate; L-proline; Putrescine; Pyridoxamine; Pyridoxal; Pyridoxine; Ubiquinone-8; D-ribose; Riboflavin; Salicin; D-glucitol; D-serine; L-serine; Siroheme; sulfate; Spermidine; Stachyose; Succinate; Sucrose; Thiamin; Trehalose; L-tryptophan; L-tyrosine; uracil; L-valine; Xanthine; Zinc.

Subsystem: Exchange/demand reaction